Vesicle trafficking > multi-pathway trafficking regulation > clathrin coated vesicle (CCV) machinery > AP-4 vacuole cargo adaptor complex
Cucumis sativus, MapMan bin assignment (MapMan store resource 536)

Identifier: 22.5.1.5
Parent bin: Vesicle trafficking > multi-pathway trafficking regulation > clathrin coated vesicle (CCV) machinery
Child terms with annotated genes: Vesicle trafficking > multi-pathway trafficking regulation > clathrin coated vesicle (CCV) machinery > AP-4 vacuole cargo adaptor complex > large subunit epsilon (AP4E) (2); Vesicle trafficking > multi-pathway trafficking regulation > clathrin coated vesicle (CCV) machinery > AP-4 vacuole cargo adaptor complex > large subunit beta (AP4B) (1); Vesicle trafficking > multi-pathway trafficking regulation > clathrin coated vesicle (CCV) machinery > AP-4 vacuole cargo adaptor complex > medium subunit mu (AP4M) (1); Vesicle trafficking > multi-pathway trafficking regulation > clathrin coated vesicle (CCV) machinery > AP-4 vacuole cargo adaptor complex > small subunit sigma (AP4S) (1)

Vesicle trafficking > multi-pathway trafficking regulation > clathrin coated vesicle (CCV) machinery > AP-4 vacuole cargo adaptor complex > large subunit epsilon (AP4E) (2):
- csav3_4g014930
- csav3_ung237520

Vesicle trafficking > multi-pathway trafficking regulation > clathrin coated vesicle (CCV) machinery > AP-4 vacuole cargo adaptor complex > large subunit beta (AP4B) (1):
csav3_3g047380

Vesicle trafficking > multi-pathway trafficking regulation > clathrin coated vesicle (CCV) machinery > AP-4 vacuole cargo adaptor complex > medium subunit mu (AP4M) (1):
- csav3_3g045470

Vesicle trafficking > multi-pathway trafficking regulation > clathrin coated vesicle (CCV) machinery > AP-4 vacuole cargo adaptor complex > small subunit sigma (AP4S) (1):
csav3_1g039990
